# Protein modification > phosphorylation > TKL protein kinase superfamily > protein kinase (LRR-I)

Organism: Trifolium pratense
Source: MapMan bin assignment (PLAZA 5.0)

Genes assigned to this bin (7):
TPR.G9292, TPR.G15946, TPR.G37048, TPR.G36780, TPR.G33398, TPR.G35659, TPR.G13930

Identifier: 18.4.1.1
Parent bin: Protein modification > phosphorylation > TKL protein kinase superfamily
